# Amino acid metabolism > biosynthesis > glutamate family > histidine > histidinol-phosphate phosphatase

Organism: Triticum turgidum
Source: MapMan bin assignment (PLAZA 5.0)

Genes assigned to this bin (2):
- TRITD3Av1G082910
- TRITD3Bv1G088730

Identifier: 4.1.1.2.8
Parent bin: Amino acid metabolism > biosynthesis > glutamate family > histidine
